Organism: Nesterenkonia sphaerica. Proteins placed by automatic annotation (unreviewed entries).

Member: pyridoxal 5'-phosphate synthase (glutamine hydrolyzing) (EC 4.3.3.6). Genes: pdxS (FEF27_10370, A0A5R9A3L1)
  aldehydo-D-ribose 5-phosphate + D-glyceraldehyde 3-phosphate + L-glutamine = pyridoxal 5'-phosphate + L-glutamate + phosphate + 3 H2O + H(+) [RHEA:31507]
Member: pyridoxal 5'-phosphate synthase (glutamine hydrolyzing) (EC 4.3.3.6); glutaminase (EC 3.5.1.2). Genes: pdxT (FEF27_10375, A0A5R9A432)
  aldehydo-D-ribose 5-phosphate + D-glyceraldehyde 3-phosphate + L-glutamine = pyridoxal 5'-phosphate + L-glutamate + phosphate + 3 H2O + H(+) [RHEA:31507]
  L-glutamine + H2O = L-glutamate + NH4(+) [RHEA:15889]

Pathway: pyridoxal 5'-phosphate biosynthesis (cofactor biosynthesis) in Nesterenkonia sphaerica.
